# Cell division > DNA replication > maturation > ribonuclease H2 complex

Organism: Spirodela polyrhiza
Source: MapMan bin assignment (MapMan store resource 545)

Cell division > DNA replication > maturation > ribonuclease H2 complex > subunit A (1):
- spipo13g0003500

Cell division > DNA replication > maturation > ribonuclease H2 complex > subunit B (1):
spipo20g0027800

Cell division > DNA replication > maturation > ribonuclease H2 complex > subunit C (1):
- spipo0g0039800

Identifier: 13.1.4.1
Parent bin: Cell division > DNA replication > maturation
Child terms with annotated genes: Cell division > DNA replication > maturation > ribonuclease H2 complex > subunit A (1); Cell division > DNA replication > maturation > ribonuclease H2 complex > subunit B (1); Cell division > DNA replication > maturation > ribonuclease H2 complex > subunit C (1)
